One subsystem of Chlorella Ohadii GEM (fayazsoleymani/c_ohadii_GEM), a genome-scale metabolic model of Chlorella ohadii: 1622 reactions and 84 genes (part 3 of 7).
The model file names no subsystems; reactions are grouped by the subsystem or pathway that their identifiers have in BiGG, VMH, KEGG or MetaCyc, so a group may be only a fragment of its pathway.

461. RXN-10778No3
   9.42027e-06 prot_KAI7842303.1 [0] + pmet_RXN-10778 [0] -> 5-hydroxyindole acetaldehyde [cytoplasm] + ammonium [cytoplasm] + hydrogen peroxide [cytoplasm]

462. BRANCHED-CHAINAMINOTRANSFERILEU-RXN_bNo1
   4.64826e-06 prot_KAI7837354.1 [0] + pmet_BRANCHED-CHAINAMINOTRANSFERILEU-RXN [boundary] ->

463. BRANCHED-CHAINAMINOTRANSFERILEU-RXN_bNo2
   4.2893e-05 prot_KAI7843526.1 [0] + pmet_BRANCHED-CHAINAMINOTRANSFERILEU-RXN [boundary] ->

464. F16ALDOLASE-RXN_bNo1
   1.92463e-05 prot_KAI7844816.1 [0] + pmet_F16ALDOLASE-RXN [boundary] ->

465. F16ALDOLASE-RXN_bNo2
   5.67909e-06 prot_KAI7838012.1 [0] + pmet_F16ALDOLASE-RXN [boundary] ->

466. F16ALDOLASE-RXN_bNo3
   5.1939e-06 prot_KAI7838013.1 [0] + pmet_F16ALDOLASE-RXN [boundary] ->

467. F16ALDOLASE-RXN_bNo4
   1.06115e-05 prot_KAI7840511.1 [0] + pmet_F16ALDOLASE-RXN [boundary] ->

468. F16ALDOLASE-RXN_bNo5
   5.66607e-05 prot_KAI7840764.1 [0] + pmet_F16ALDOLASE-RXN [boundary] ->

469. RXN-15514No1
   2.92601e-05 prot_KAI7844306.1 [0] + pmet_RXN-15514 [0] -> dihydrochelirubine [cytoplasm] + NAD-P-OR-NOP [cytoplasm]

470. RXN-15514No2
   8.6424e-05 prot_KAI7845701.1 [0] + pmet_RXN-15514 [0] -> dihydrochelirubine [cytoplasm] + NAD-P-OR-NOP [cytoplasm]

471. RXN1F-20No1
   8.78411e-05 prot_KAI7841366.1 [0] + pmet_RXN1F-20 [0] -> Mg-protoporphyrin [cytoplasm] + phosphate [cytoplasm] + 3 H+ [cytoplasm] + ADP [cytoplasm]

472. RXN1F-20No2
   5.14027e-05 prot_KAI7841367.1 [0] + pmet_RXN1F-20 [0] -> Mg-protoporphyrin [cytoplasm] + phosphate [cytoplasm] + 3 H+ [cytoplasm] + ADP [cytoplasm]

473. RXN1F-20No3
   9.66889e-05 prot_KAI7841831.1 [0] + pmet_RXN1F-20 [0] -> Mg-protoporphyrin [cytoplasm] + phosphate [cytoplasm] + 3 H+ [cytoplasm] + ADP [cytoplasm]

474. RXN1F-20No4
   0.000190279 prot_KAI7843691.1 [0] + pmet_RXN1F-20 [0] -> Mg-protoporphyrin [cytoplasm] + phosphate [cytoplasm] + 3 H+ [cytoplasm] + ADP [cytoplasm]

475. RXN1F-20No5
   0.000241445 prot_KAI7843692.1 [0] + pmet_RXN1F-20 [0] -> Mg-protoporphyrin [cytoplasm] + phosphate [cytoplasm] + 3 H+ [cytoplasm] + ADP [cytoplasm]

476. RXN1F-20No6
   0.000142354 prot_KAI7835947.1 [0] + pmet_RXN1F-20 [0] -> Mg-protoporphyrin [cytoplasm] + phosphate [cytoplasm] + 3 H+ [cytoplasm] + ADP [cytoplasm]

477. RXN1F-20No7
   3.81682e-05 prot_KAI7837357.1 [0] + pmet_RXN1F-20 [0] -> Mg-protoporphyrin [cytoplasm] + phosphate [cytoplasm] + 3 H+ [cytoplasm] + ADP [cytoplasm]

478. RXN1F-20No8
   4.697e-05 prot_KAI7837358.1 [0] + pmet_RXN1F-20 [0] -> Mg-protoporphyrin [cytoplasm] + phosphate [cytoplasm] + 3 H+ [cytoplasm] + ADP [cytoplasm]

479. DUDPKIN-RXNNo1
   9.25494e-06 prot_KAI7845218.1 [0] + pmet_DUDPKIN-RXN [0] -> dUTP [cytoplasm] + ADP [cytoplasm]

480. DUDPKIN-RXNNo2
   2.30401e-05 prot_KAI7840054.1 [0] + pmet_DUDPKIN-RXN [0] -> dUTP [cytoplasm] + ADP [cytoplasm]

481. DUDPKIN-RXNNo3
   1.27033e-05 prot_KAI7844367.1 [0] + pmet_DUDPKIN-RXN [0] -> dUTP [cytoplasm] + ADP [cytoplasm]

482. HOMOCYSMETB12-RXNNo1
   1.38718e-05 prot_KAI7838967.1 [0] + pmet_HOMOCYSMETB12-RXN [0] -> THF-GLU-N [cytoplasm] + L-methionine [cytoplasm]

483. tRXN_MET_cy_mi
   L-methionine [cytoplasm] -> L-methionine [mitochondrion]

484. HOMOCYSMETB12-RXNNo2
   2.35617e-05 prot_KAI7837900.1 [0] + pmet_HOMOCYSMETB12-RXN [0] -> THF-GLU-N [cytoplasm] + L-methionine [cytoplasm]

485. ASPARTATEKIN-RXNNo1
   2.76194e-05 prot_KAI7836463.1 [0] + pmet_ASPARTATEKIN-RXN [0] -> ADP [mitochondrion] + L-aspartyl-4-phosphate [mitochondrion]

486. ASPARTATEKIN-RXNNo2
   2.42488e-05 prot_KAI7842465.1 [0] + pmet_ASPARTATEKIN-RXN [0] -> ADP [mitochondrion] + L-aspartyl-4-phosphate [mitochondrion]

487. ASPARTATEKIN-RXNNo3
   2.28472e-05 prot_KAI7842466.1 [0] + pmet_ASPARTATEKIN-RXN [0] -> ADP [mitochondrion] + L-aspartyl-4-phosphate [mitochondrion]

488. ASPARTATEKIN-RXNNo4
   4.12845e-05 prot_KAI7846055.1 [0] + pmet_ASPARTATEKIN-RXN [0] -> ADP [mitochondrion] + L-aspartyl-4-phosphate [mitochondrion]

489. RXN-12078_bNo1
   0.000101285 prot_KAI7845264.1 [0] + pmet_RXN-12078 [boundary] ->

490. RXN-12078_bNo2
   2.61024e-05 prot_KAI7837710.1 [0] + pmet_RXN-12078 [boundary] ->

491. RXNQT-4175No1
   9.29257e-06 prot_KAI7837049.1 [0] + pmet_RXNQT-4175 [0] -> CoA [cytoplasm] + 2-[(7'-methylsulfanyl)heptyl]malate [cytoplasm] + H+ [cytoplasm]

492. RXNQT-4175No2
   1.92007e-05 prot_KAI7837050.1 [0] + pmet_RXNQT-4175 [0] -> CoA [cytoplasm] + 2-[(7'-methylsulfanyl)heptyl]malate [cytoplasm] + H+ [cytoplasm]

493. DIAMINOPIMDECARB-RXNNo1
   3.16768e-05 prot_KAI7844649.1 [0] + pmet_DIAMINOPIMDECARB-RXN [0] -> CO2 [cytoplasm] + L-lysine [cytoplasm]

494. DIAMINOPIMDECARB-RXNNo2
   3.56824e-05 prot_KAI7844650.1 [0] + pmet_DIAMINOPIMDECARB-RXN [0] -> CO2 [cytoplasm] + L-lysine [cytoplasm]

495. 2.7.1.90-RXNNo1
   5.67909e-06 prot_KAI7839309.1 [0] + pmet_2.7.1.90-RXN [0] -> phosphate [cytoplasm] + H+ [cytoplasm] + FRUCTOSE-16-DIPHOSPHATE [cytoplasm]

496. tRXN_FRUCTOSE-16-DIPHOSPHATE_cy_ch
   FRUCTOSE-16-DIPHOSPHATE [cytoplasm] -> beta-D-fructose 1,6-bisphosphate [chloroplast] Closed in the default model.

497. 2.7.1.90-RXNNo2
   1.23475e-05 prot_KAI7839314.1 [0] + pmet_2.7.1.90-RXN [0] -> phosphate [cytoplasm] + H+ [cytoplasm] + FRUCTOSE-16-DIPHOSPHATE [cytoplasm]

498. 2.7.1.90-RXN_bNo1
   6.78969e-06 prot_KAI7839309.1 [0] + pmet_2.7.1.90-RXN [boundary] ->

499. 2.7.1.90-RXN_bNo2
   1.09322e-05 prot_KAI7839314.1 [0] + pmet_2.7.1.90-RXN [boundary] ->

500. RXN-8040No1
   0.000425133 prot_KAI7843885.1 [0] + pmet_RXN-8040 [0] -> alpha-zeacarotene [chloroplast]

501. RXN-8040No2
   0.000196058 prot_KAI7843886.1 [0] + pmet_RXN-8040 [0] -> alpha-zeacarotene [chloroplast]

502. UGD-RXNNo1
   2.11505e-05 prot_KAI7844369.1 [0] + pmet_UGD-RXN [0] -> 2 NADH [cytoplasm] + UDP-alpha-D-glucuronate [cytoplasm] + 3 H+ [cytoplasm]

503. UGD-RXNNo2
   2.74998e-05 prot_KAI7845979.1 [0] + pmet_UGD-RXN [0] -> 2 NADH [cytoplasm] + UDP-alpha-D-glucuronate [cytoplasm] + 3 H+ [cytoplasm]

504. RXN-12940No1
   2.19366e-05 prot_KAI7843095.1 [0] + pmet_RXN-12940 [0] -> dTDP-4-dehydro-2,6-dideoxy-alpha-D-allose [cytoplasm] + NAD-P-OR-NOP [cytoplasm]

505. RXN-12940No2
   3.15038e-05 prot_KAI7836703.1 [0] + pmet_RXN-12940 [0] -> dTDP-4-dehydro-2,6-dideoxy-alpha-D-allose [cytoplasm] + NAD-P-OR-NOP [cytoplasm]

506. 1.1.1.39-RXNNo1
   4.3364e-06 prot_KAI7837675.1 [0] + pmet_1.1.1.39-RXN [0] -> pyruvate [mitochondrion] + CO2 [mitochondrion] + NADH [mitochondrion]

507. 1.1.1.39-RXNNo2
   3.86545e-06 prot_KAI7841211.1 [0] + pmet_1.1.1.39-RXN [0] -> pyruvate [mitochondrion] + CO2 [mitochondrion] + NADH [mitochondrion]

508. 1.1.1.39-RXNNo3
   3.18239e-06 prot_KAI7844479.1 [0] + pmet_1.1.1.39-RXN [0] -> pyruvate [mitochondrion] + CO2 [mitochondrion] + NADH [mitochondrion]

509. 1.1.1.39-RXNNo4
   2.57709e-06 prot_KAI7836950.1 [0] + pmet_1.1.1.39-RXN [0] -> pyruvate [mitochondrion] + CO2 [mitochondrion] + NADH [mitochondrion]

510. 1.1.1.39-RXNNo5
   2.69323e-06 prot_KAI7837077.1 [0] + pmet_1.1.1.39-RXN [0] -> pyruvate [mitochondrion] + CO2 [mitochondrion] + NADH [mitochondrion]

511. RXN-20616No1
   0.000834785 prot_KAI7843621.1 [0] + pmet_RXN-20616 [0] -> 3 S-adenosyl-L-homocysteine [cytoplasm] + Histone-H3-K4m3 [cytoplasm] + 3 H+ [cytoplasm]

512. RXN-20616No2
   0.000829362 prot_KAI7840653.1 [0] + pmet_RXN-20616 [0] -> 3 S-adenosyl-L-homocysteine [cytoplasm] + Histone-H3-K4m3 [cytoplasm] + 3 H+ [cytoplasm]

513. RXN-20616No3
   0.000238296 prot_KAI7841397.1 [0] + pmet_RXN-20616 [0] -> 3 S-adenosyl-L-homocysteine [cytoplasm] + Histone-H3-K4m3 [cytoplasm] + 3 H+ [cytoplasm]

514. ALDOSE1EPIM-RXN_bNo1
   1.3465e-05 prot_KAI7845878.1 [0] + pmet_ALDOSE1EPIM-RXN [boundary] ->

515. ALDOSE1EPIM-RXN_bNo2
   4.52228e-07 prot_KAI7846446.1 [0] + pmet_ALDOSE1EPIM-RXN [boundary] ->

516. PROTOPORGENOXI-RXNNo1
   0.000674963 prot_KAI7846430.1 [0] + pmet_PROTOPORGENOXI-RXN [0] -> protoporphyrin IX [chloroplast] + 3 hydrogen peroxide [chloroplast]

517. tRXN_PROTOPORPHYRIN_IX_ch_cy
   protoporphyrin IX [chloroplast] -> protoporphyrin IX [cytoplasm]

518. PROTOPORGENOXI-RXNNo2
   0.00142066 prot_KAI7846431.1 [0] + pmet_PROTOPORGENOXI-RXN [0] -> protoporphyrin IX [chloroplast] + 3 hydrogen peroxide [chloroplast]

519. THREDEHYD-RXNNo1
   8.87578e-06 prot_KAI7838609.1 [0] + pmet_THREDEHYD-RXN [0] -> 2-oxobutanoate [cytoplasm] + ammonium [cytoplasm]

520. THREDEHYD-RXNNo2
   1.98863e-05 prot_KAI7841046.1 [0] + pmet_THREDEHYD-RXN [0] -> 2-oxobutanoate [cytoplasm] + ammonium [cytoplasm]

521. RXN-5962No1
   2.17638e-05 prot_KAI7835734.1 [0] + pmet_RXN-5962 [0] -> lutein [endoplasmicReticulum] + H2O [endoplasmicReticulum] + Ox-NADPH-Hemoprotein-Reductases [endoplasmicReticulum]

522. RXN-5962No2
   1.4688e-05 prot_KAI7837558.1 [0] + pmet_RXN-5962 [0] -> lutein [endoplasmicReticulum] + H2O [endoplasmicReticulum] + Ox-NADPH-Hemoprotein-Reductases [endoplasmicReticulum]

523. RXN-5962No3
   3.92284e-05 prot_KAI7840431.1 [0] + pmet_RXN-5962 [0] -> lutein [endoplasmicReticulum] + H2O [endoplasmicReticulum] + Ox-NADPH-Hemoprotein-Reductases [endoplasmicReticulum]

524. RXN-5962No4
   2.73389e-05 prot_KAI7840432.1 [0] + pmet_RXN-5962 [0] -> lutein [endoplasmicReticulum] + H2O [endoplasmicReticulum] + Ox-NADPH-Hemoprotein-Reductases [endoplasmicReticulum]

525. RXN-5962No5
   3.78669e-05 prot_KAI7840433.1 [0] + pmet_RXN-5962 [0] -> lutein [endoplasmicReticulum] + H2O [endoplasmicReticulum] + Ox-NADPH-Hemoprotein-Reductases [endoplasmicReticulum]

526. ACETYLORNTRANSAM-RXN_bNo1
   9.12908e-05 prot_KAI7841462.1 [0] + pmet_ACETYLORNTRANSAM-RXN [boundary] ->

527. ACETYLORNTRANSAM-RXN_bNo2
   4.84316e-05 prot_KAI7843566.1 [0] + pmet_ACETYLORNTRANSAM-RXN [boundary] ->

528. RXN-10912No1
   1.29569e-05 prot_KAI7845087.1 [0] + pmet_RXN-10912 [0] -> 3,4-dihydroxymandelate [cytoplasm] + NADH [cytoplasm] + 2 H+ [cytoplasm]

529. RXN-10912No2
   4.6939e-05 prot_KAI7843054.1 [0] + pmet_RXN-10912 [0] -> 3,4-dihydroxymandelate [cytoplasm] + NADH [cytoplasm] + 2 H+ [cytoplasm]

530. RXN-14196No1
   2.46912e-05 prot_KAI7845224.1 [0] + pmet_RXN-14196 [0] -> carbamoyl phosphate [cytoplasm] + ADP [cytoplasm]

531. tRXN_CARBAMOYL-P_cy_mi
   carbamoyl phosphate [cytoplasm] -> carbamoyl phosphate [mitochondrion]

532. RXN-14196No2
   0.000645511 prot_KAI7845346.1 [0] + pmet_RXN-14196 [0] -> carbamoyl phosphate [cytoplasm] + ADP [cytoplasm]

533. RXN-14196_bNo1
   2.07071e-05 prot_KAI7845224.1 [0] + pmet_RXN-14196 [boundary] ->

534. RXN-14196_bNo2
   0.000306685 prot_KAI7845346.1 [0] + pmet_RXN-14196 [boundary] ->

535. SULFITE-REDUCT-RXNNo1
   3.00463e-05 prot_KAI7835603.1 [0] + pmet_SULFITE-REDUCT-RXN [0] -> 3 H2O [mitochondrion] + 3 NADP+ [mitochondrion] + hydrogen sulfide [mitochondrion]

536. tRXN_HS_mi_cy
   hydrogen sulfide [mitochondrion] -> hydrogen sulfide [cytoplasm]

537. SULFITE-REDUCT-RXNNo2
   4.78123e-05 prot_KAI7840338.1 [0] + pmet_SULFITE-REDUCT-RXN [0] -> 3 H2O [mitochondrion] + 3 NADP+ [mitochondrion] + hydrogen sulfide [mitochondrion]

538. RXN-12226No1
   2.05058e-05 prot_KAI7835734.1 [0] + pmet_RXN-12226 [0] -> alpha-cryptoxanthin [endoplasmicReticulum] + H2O [endoplasmicReticulum] + Ox-NADPH-Hemoprotein-Reductases [endoplasmicReticulum]

539. RXN-12226No2
   1.3839e-05 prot_KAI7837558.1 [0] + pmet_RXN-12226 [0] -> alpha-cryptoxanthin [endoplasmicReticulum] + H2O [endoplasmicReticulum] + Ox-NADPH-Hemoprotein-Reductases [endoplasmicReticulum]

540. RXN-12226No3
   3.6961e-05 prot_KAI7840431.1 [0] + pmet_RXN-12226 [0] -> alpha-cryptoxanthin [endoplasmicReticulum] + H2O [endoplasmicReticulum] + Ox-NADPH-Hemoprotein-Reductases [endoplasmicReticulum]

541. RXN-12226No4
   2.57587e-05 prot_KAI7840432.1 [0] + pmet_RXN-12226 [0] -> alpha-cryptoxanthin [endoplasmicReticulum] + H2O [endoplasmicReticulum] + Ox-NADPH-Hemoprotein-Reductases [endoplasmicReticulum]

542. RXN-12226No5
   3.56782e-05 prot_KAI7840433.1 [0] + pmet_RXN-12226 [0] -> alpha-cryptoxanthin [endoplasmicReticulum] + H2O [endoplasmicReticulum] + Ox-NADPH-Hemoprotein-Reductases [endoplasmicReticulum]

543. ORNDECARBOX-RXNNo1
   2.59198e-05 prot_KAI7839448.1 [0] + pmet_ORNDECARBOX-RXN [0] -> CO2 [cytoplasm] + putrescine [cytoplasm]

544. ORNDECARBOX-RXNNo2
   4.70111e-05 prot_KAI7846238.1 [0] + pmet_ORNDECARBOX-RXN [0] -> CO2 [cytoplasm] + putrescine [cytoplasm]

545. HYDROXYMANDELONITRILE-LYASE-RXNNo1
   7.42396e-06 prot_KAI7840830.1 [0] + pmet_HYDROXYMANDELONITRILE-LYASE-RXN [0] -> 4-hydroxybenzaldehyde [extracellular] + hydrogen cyanide [extracellular]

546. HYDROXYMANDELONITRILE-LYASE-RXNNo2
   1.09322e-05 prot_KAI7841753.1 [0] + pmet_HYDROXYMANDELONITRILE-LYASE-RXN [0] -> 4-hydroxybenzaldehyde [extracellular] + hydrogen cyanide [extracellular]

547. HYDROXYMANDELONITRILE-LYASE-RXNNo3
   7.67697e-06 prot_KAI7835508.1 [0] + pmet_HYDROXYMANDELONITRILE-LYASE-RXN [0] -> 4-hydroxybenzaldehyde [extracellular] + hydrogen cyanide [extracellular]

548. ASPAMINOTRANS-RXN_bNo1
   3.4277e-06 prot_KAI7843901.1 [0] + pmet_ASPAMINOTRANS-RXN [boundary] ->

549. ASPAMINOTRANS-RXN_bNo2
   2.00737e-06 prot_KAI7836238.1 [0] + pmet_ASPAMINOTRANS-RXN [boundary] ->

550. RXNQT-4172No1
   7.5446e-06 prot_KAI7837049.1 [0] + pmet_RXNQT-4172 [0] -> CoA [cytoplasm] + 2-[(6'-methylsulfanyl)hexyl]malate [cytoplasm] + H+ [cytoplasm]

551. RXNQT-4172No2
   1.86376e-05 prot_KAI7837050.1 [0] + pmet_RXNQT-4172 [0] -> CoA [cytoplasm] + 2-[(6'-methylsulfanyl)hexyl]malate [cytoplasm] + H+ [cytoplasm]

552. RXN-12532No1
   2.37588e-05 prot_KAI7836143.1 [0] + pmet_RXN-12532 [0] -> S-Substituted-Glutamyl-Cysteine [mitochondrion] + glycine [mitochondrion]

553. tRXN_GLY_mi_cy
   glycine [mitochondrion] -> glycine [cytoplasm]

554. tRXN_GLY_mi_ch
   glycine [mitochondrion] -> glycine [chloroplast]

555. tRXN_GLY_mi_th
   glycine [mitochondrion] -> Glycine [thylakoidPlastid] Closed in the default model.

556. RXN-12532No2
   3.01653e-05 prot_KAI7846153.1 [0] + pmet_RXN-12532 [0] -> S-Substituted-Glutamyl-Cysteine [mitochondrion] + glycine [mitochondrion]

557. UDP-GLUCOSE-46-DEHYDRATASE-RXNNo1
   3.63372e-06 prot_KAI7838627.1 [0] + pmet_UDP-GLUCOSE-46-DEHYDRATASE-RXN [0] -> UDP-4-dehydro-6-deoxy-alpha-D-glucose [cytoplasm] + H2O [cytoplasm]

558. UDP-L-rhamnose synthase
   UDP-4-dehydro-6-deoxy-alpha-D-glucose [cytoplasm] + NADPH [cytoplasm] + H+ [cytoplasm] + 4.25279e-05 prot_KAI7836665.1 [0] -> NADP+ [cytoplasm] + UDP-beta-L-rhamnose [cytoplasm]
   Genes: KAI7843299.1

559. UDP-GLUCOSE-46-DEHYDRATASE-RXNNo2
   6.02748e-06 prot_KAI7845312.1 [0] + pmet_UDP-GLUCOSE-46-DEHYDRATASE-RXN [0] -> UDP-4-dehydro-6-deoxy-alpha-D-glucose [cytoplasm] + H2O [cytoplasm]

560. GLYOHMETRANS-RXN_bNo1
   3.14376e-05 prot_KAI7836287.1 [0] + pmet_GLYOHMETRANS-RXN [boundary] ->

561. GLYOHMETRANS-RXN_bNo2
   3.94443e-05 prot_KAI7844416.1 [0] + pmet_GLYOHMETRANS-RXN [boundary] ->

562. GLYOHMETRANS-RXN_bNo3
   3.82874e-05 prot_KAI7846072.1 [0] + pmet_GLYOHMETRANS-RXN [boundary] ->

563. RXN-20595No1
   1.86818e-05 prot_KAI7836713.1 [0] + pmet_RXN-20595 [0] -> 2 CO2 [cytoplasm] + 2 formaldehyde [cytoplasm] + Protein-L-Arginines [cytoplasm] + 2 succinate [cytoplasm]

564. RXN-20595No2
   0.000139332 prot_KAI7836381.1 [0] + pmet_RXN-20595 [0] -> 2 CO2 [cytoplasm] + 2 formaldehyde [cytoplasm] + Protein-L-Arginines [cytoplasm] + 2 succinate [cytoplasm]

565. RXN-16271No1
   0.00107075 prot_KAI7839004.1 [0] + pmet_RXN-16271 [0] -> S-adenosyl-L-homocysteine [cytoplasm] + mitomycin A [cytoplasm]

566. RXN-16271No2
   0.000905371 prot_KAI7845081.1 [0] + pmet_RXN-16271 [0] -> S-adenosyl-L-homocysteine [cytoplasm] + mitomycin A [cytoplasm]

567. TRIOSEPISOMERIZATION-RXN_bNo1
   5.68105e-05 prot_KAI7837786.1 [0] + pmet_TRIOSEPISOMERIZATION-RXN [boundary] ->

568. TRIOSEPISOMERIZATION-RXN_bNo2
   7.7686e-05 prot_KAI7844482.1 [0] + pmet_TRIOSEPISOMERIZATION-RXN [boundary] ->

569. TRIOSEPISOMERIZATION-RXN_bNo3
   3.6053e-05 prot_KAI7844483.1 [0] + pmet_TRIOSEPISOMERIZATION-RXN [boundary] ->

570. RXN-9952No1
   2.07036e-05 prot_KAI7837113.1 [0] + pmet_RXN-9952 [0] -> CO2 [cytoplasm] + NADPH [cytoplasm] + D-ribulose 5-phosphate [cytoplasm]

571. RXN-9952No2
   1.82111e-05 prot_KAI7844225.1 [0] + pmet_RXN-9952 [0] -> CO2 [cytoplasm] + NADPH [cytoplasm] + D-ribulose 5-phosphate [cytoplasm]

572. RXN-9952No3
   2.76466e-05 prot_KAI7844226.1 [0] + pmet_RXN-9952 [0] -> CO2 [cytoplasm] + NADPH [cytoplasm] + D-ribulose 5-phosphate [cytoplasm]

573. AGMATINE-DEIMINASE-RXNNo1
   6.92261e-05 prot_KAI7837378.1 [0] + pmet_AGMATINE-DEIMINASE-RXN [0] -> ammonium [cytoplasm] + N-carbamoylputrescine [cytoplasm]

574. AGMATINE-DEIMINASE-RXNNo2
   0.000188944 prot_KAI7845118.1 [0] + pmet_AGMATINE-DEIMINASE-RXN [0] -> ammonium [cytoplasm] + N-carbamoylputrescine [cytoplasm]

575. PREPHENATEDEHYDRAT-RXNNo1
   0.000113335 prot_KAI7844967.1 [0] + pmet_PREPHENATEDEHYDRAT-RXN [0] -> 3-phenyl-2-oxopropanoate [chloroplast] + H2O [chloroplast] + CO2 [chloroplast]

576. tRXN_PHENYL-PYRUVATE_ch_cy
   3-phenyl-2-oxopropanoate [chloroplast] -> 3-phenyl-2-oxopropanoate [cytoplasm]

577. PREPHENATEDEHYDRAT-RXNNo2
   0.000140005 prot_KAI7844968.1 [0] + pmet_PREPHENATEDEHYDRAT-RXN [0] -> 3-phenyl-2-oxopropanoate [chloroplast] + H2O [chloroplast] + CO2 [chloroplast]

578. PREPHENATEDEHYDRAT-RXN_bNo1
   7.47079e-05 prot_KAI7844967.1 [0] + pmet_PREPHENATEDEHYDRAT-RXN [boundary] ->

579. PREPHENATEDEHYDRAT-RXN_bNo2
   7.05974e-05 prot_KAI7844968.1 [0] + pmet_PREPHENATEDEHYDRAT-RXN [boundary] ->

580. ACSERLY-RXNNo1
   2.04786e-05 prot_KAI7843704.1 [0] + pmet_ACSERLY-RXN [0] -> acetate [cytoplasm] + L-cysteine [cytoplasm] + H+ [cytoplasm]

581. ACSERLY-RXNNo2
   3.49955e-05 prot_KAI7844831.1 [0] + pmet_ACSERLY-RXN [0] -> acetate [cytoplasm] + L-cysteine [cytoplasm] + H+ [cytoplasm]

582. ACSERLY-RXNNo3
   3.09886e-05 prot_KAI7835790.1 [0] + pmet_ACSERLY-RXN [0] -> acetate [cytoplasm] + L-cysteine [cytoplasm] + H+ [cytoplasm]

583. ACSERLY-RXNNo4
   1.98278e-05 prot_KAI7838295.1 [0] + pmet_ACSERLY-RXN [0] -> acetate [cytoplasm] + L-cysteine [cytoplasm] + H+ [cytoplasm]

584. ACSERLY-RXNNo5
   9.72945e-06 prot_KAI7840072.1 [0] + pmet_ACSERLY-RXN [0] -> acetate [cytoplasm] + L-cysteine [cytoplasm] + H+ [cytoplasm]

585. ACSERLY-RXN_bNo1
   1.27188e-05 prot_KAI7843704.1 [0] + pmet_ACSERLY-RXN [boundary] ->

586. ACSERLY-RXN_bNo2
   2.10974e-05 prot_KAI7844831.1 [0] + pmet_ACSERLY-RXN [boundary] ->

587. ACSERLY-RXN_bNo3
   3.00797e-05 prot_KAI7835790.1 [0] + pmet_ACSERLY-RXN [boundary] ->

588. ACSERLY-RXN_bNo4
   1.98278e-05 prot_KAI7838295.1 [0] + pmet_ACSERLY-RXN [boundary] ->

589. ACSERLY-RXN_bNo5
   1.3499e-05 prot_KAI7840072.1 [0] + pmet_ACSERLY-RXN [boundary] ->

590. CHORISMATEMUT-RXN_bNo1
   0.000104737 prot_KAI7839998.1 [0] + pmet_CHORISMATEMUT-RXN [boundary] ->

591. CHORISMATEMUT-RXN_bNo2
   6.4376e-05 prot_KAI7844967.1 [0] + pmet_CHORISMATEMUT-RXN [boundary] ->

592. CHORISMATEMUT-RXN_bNo3
   8.19277e-05 prot_KAI7844968.1 [0] + pmet_CHORISMATEMUT-RXN [boundary] ->

593. ACETOOHBUTSYN-RXNNo1
   8.36276e-06 prot_KAI7837666.1 [0] + pmet_ACETOOHBUTSYN-RXN [0] -> (S)-2-aceto-2-hydroxybutanoate [chloroplast] + CO2 [chloroplast]

594. ACETOOHBUTSYN-RXNNo2
   1.23146e-05 prot_KAI7837667.1 [0] + pmet_ACETOOHBUTSYN-RXN [0] -> (S)-2-aceto-2-hydroxybutanoate [chloroplast] + CO2 [chloroplast]

595. ACETOOHBUTSYN-RXNNo3
   2.44252e-05 prot_KAI7844557.1 [0] + pmet_ACETOOHBUTSYN-RXN [0] -> (S)-2-aceto-2-hydroxybutanoate [chloroplast] + CO2 [chloroplast]

596. RXN-10841_bNo1
   9.75255e-05 prot_KAI7839238.1 [0] + pmet_RXN-10841 [boundary] ->

597. RXN-10841_bNo2
   8.6438e-05 prot_KAI7841200.1 [0] + pmet_RXN-10841 [boundary] ->

598. RXN-10841_bNo3
   4.26654e-05 prot_KAI7844042.1 [0] + pmet_RXN-10841 [boundary] ->

599. RXN-10841_bNo4
   1.91601e-05 prot_KAI7844645.1 [0] + pmet_RXN-10841 [boundary] ->

600. RXN-10841_bNo5
   6.40825e-05 prot_KAI7835698.1 [0] + pmet_RXN-10841 [boundary] ->

601. RXN-10841_bNo6
   0.000167834 prot_KAI7836301.1 [0] + pmet_RXN-10841 [boundary] ->

602. RXN-10841_bNo7
   7.12973e-05 prot_KAI7836889.1 [0] + pmet_RXN-10841 [boundary] ->

603. RXN-10841_bNo8
   0.000202929 prot_KAI7837586.1 [0] + pmet_RXN-10841 [boundary] ->

604. RXN-10841_bNo9
   8.13391e-05 prot_KAI7837673.1 [0] + pmet_RXN-10841 [boundary] ->

605. RXN-18911No1
   2.39526e-06 prot_KAI7835449.1 [0] + pmet_RXN-18911 [0] -> 4 beta-D-mannopyranose [cytoplasm] + Mannosyl5-N-Glycans [cytoplasm]

606. RXN-18911No2
   2.77968e-06 prot_KAI7837180.1 [0] + pmet_RXN-18911 [0] -> 4 beta-D-mannopyranose [cytoplasm] + Mannosyl5-N-Glycans [cytoplasm]

607. OHACYL-COA-DEHYDROG-RXNNo1
   3.92175e-05 prot_KAI7835999.1 [0] + pmet_OHACYL-COA-DEHYDROG-RXN [0] -> 3-KETOACYL-COA [cytoplasm] + NADH [cytoplasm] + H+ [cytoplasm]

608. OHACYL-COA-DEHYDROG-RXNNo2
   5.92133e-06 prot_KAI7838795.1 [0] + pmet_OHACYL-COA-DEHYDROG-RXN [0] -> 3-KETOACYL-COA [cytoplasm] + NADH [cytoplasm] + H+ [cytoplasm]

609. BRANCHED-CHAINAMINOTRANSFERVAL-RXNNo1
   4.64826e-06 prot_KAI7837354.1 [0] + pmet_BRANCHED-CHAINAMINOTRANSFERVAL-RXN [0] -> L-glutamate [mitochondrion] + 3-methyl-2-oxobutanoate [mitochondrion]

610. tRXN_GLT_mi_ch
   L-glutamate [mitochondrion] -> L-glutamate [chloroplast] Closed in the default model.

611. BRANCHED-CHAINAMINOTRANSFERVAL-RXNNo2
   3.6961e-05 prot_KAI7843526.1 [0] + pmet_BRANCHED-CHAINAMINOTRANSFERVAL-RXN [0] -> L-glutamate [mitochondrion] + 3-methyl-2-oxobutanoate [mitochondrion]

612. BRANCHED-CHAINAMINOTRANSFERVAL-RXN_bNo1
   5.1014e-06 prot_KAI7837354.1 [0] + pmet_BRANCHED-CHAINAMINOTRANSFERVAL-RXN [boundary] ->

613. BRANCHED-CHAINAMINOTRANSFERVAL-RXN_bNo2
   4.55243e-05 prot_KAI7843526.1 [0] + pmet_BRANCHED-CHAINAMINOTRANSFERVAL-RXN [boundary] ->

614. RXN0-4281No1
   9.26315e-05 prot_KAI7845264.1 [0] + pmet_RXN0-4281 [0] -> NADP+ [cytoplasm] + hydroxyacetone [cytoplasm]

615. RXN0-4281No2
   2.61024e-05 prot_KAI7837710.1 [0] + pmet_RXN0-4281 [0] -> NADP+ [cytoplasm] + hydroxyacetone [cytoplasm]

616. RXN0-4281No3
   4.32426e-05 prot_KAI7840656.1 [0] + pmet_RXN0-4281 [0] -> NADP+ [cytoplasm] + hydroxyacetone [cytoplasm]

617. RXN0-4281No4
   4.40766e-05 prot_KAI7840021.1 [0] + pmet_RXN0-4281 [0] -> NADP+ [cytoplasm] + hydroxyacetone [cytoplasm]

618. RXN1F-151No1
   0.00018488 prot_KAI7844238.1 [0] + pmet_RXN1F-151 [0] -> beta-carotene [cytoplasm]

619. tRXN_CPD1F-129_cy_ch
   beta-carotene [cytoplasm] -> beta-carotene [chloroplast]

620. RXN1F-151No2
   0.000226676 prot_KAI7837968.1 [0] + pmet_RXN1F-151 [0] -> beta-carotene [cytoplasm]

621. N-ACETYLTRANSFER-RXN_bNo1
   1.60556e-05 prot_KAI7840233.1 [0] + pmet_N-ACETYLTRANSFER-RXN [boundary] ->

622. N-ACETYLTRANSFER-RXN_bNo2
   9.56463e-05 prot_KAI7838805.1 [0] + pmet_N-ACETYLTRANSFER-RXN [boundary] ->

623. RXNQT-4169No1
   7.77257e-06 prot_KAI7837049.1 [0] + pmet_RXNQT-4169 [0] -> CoA [cytoplasm] + 2-[(5'-methylsulfanyl)pentyl]malate [cytoplasm] + H+ [cytoplasm]

624. RXNQT-4169No2
   1.86376e-05 prot_KAI7837050.1 [0] + pmet_RXNQT-4169 [0] -> CoA [cytoplasm] + 2-[(5'-methylsulfanyl)pentyl]malate [cytoplasm] + H+ [cytoplasm]

625. GPPSYN-RXNNo1
   0.000729947 prot_KAI7838529.1 [0] + pmet_GPPSYN-RXN [0] -> diphosphate [cytoplasm] + geranyl diphosphate [cytoplasm]

626. tRXN_GERANYL-PP_cy_th
   geranyl diphosphate [cytoplasm] -> geranyl diphosphate [thylakoidPlastid]

627. GPPSYN-RXNNo2
   0.00011483 prot_KAI7838536.1 [0] + pmet_GPPSYN-RXN [0] -> diphosphate [cytoplasm] + geranyl diphosphate [cytoplasm]

628. GPPSYN-RXNNo3
   0.0004791 prot_KAI7842723.1 [0] + pmet_GPPSYN-RXN [0] -> diphosphate [cytoplasm] + geranyl diphosphate [cytoplasm]

629. DCDPKIN-RXNNo1
   2.04551e-05 prot_KAI7839914.1 [0] + pmet_DCDPKIN-RXN [0] -> ADP [cytoplasm] + dCTP [cytoplasm]

630. tRXN_DCTP_cy_mi
   dCTP [cytoplasm] -> dCTP [mitochondrion]

631. DCDPKIN-RXNNo2
   2.30401e-05 prot_KAI7840054.1 [0] + pmet_DCDPKIN-RXN [0] -> ADP [cytoplasm] + dCTP [cytoplasm]

632. DCDPKIN-RXNNo3
   1.27033e-05 prot_KAI7844367.1 [0] + pmet_DCDPKIN-RXN [0] -> ADP [cytoplasm] + dCTP [cytoplasm]

633. DCDPKIN-RXNNo4
   9.25494e-06 prot_KAI7845218.1 [0] + pmet_DCDPKIN-RXN [0] -> ADP [cytoplasm] + dCTP [cytoplasm]

634. DCDPKIN-RXNNo5
   3.19814e-05 prot_KAI7845554.1 [0] + pmet_DCDPKIN-RXN [0] -> ADP [cytoplasm] + dCTP [cytoplasm]

635. 2.6.1.7-RXN_bNo1
   1.12808e-05 prot_KAI7837229.1 [0] + pmet_2.6.1.7-RXN [boundary] ->

636. 2.6.1.7-RXN_bNo2
   4.4756e-06 prot_KAI7842681.1 [0] + pmet_2.6.1.7-RXN [boundary] ->

637. RXN-14368No1
   4.05993e-05 prot_KAI7837636.1 [0] + pmet_RXN-14368 [0] -> NADP+ [mitochondrion] + D-mannonate [mitochondrion]

638. RXN-14368No2
   3.83114e-05 prot_KAI7840079.1 [0] + pmet_RXN-14368 [0] -> NADP+ [mitochondrion] + D-mannonate [mitochondrion]

639. PROPIONYL-COA-CARBOXY-RXN_bNo1
   0.000136392 prot_KAI7845174.1 [0] + pmet_PROPIONYL-COA-CARBOXY-RXN [boundary] ->

640. PROPIONYL-COA-CARBOXY-RXN_bNo2
   0.000117402 prot_KAI7841351.1 [0] + pmet_PROPIONYL-COA-CARBOXY-RXN [boundary] ->

641. 1-PHOSPHATIDYLINOSITOL-KINASE-RXNNo1
   5.52492e-05 prot_KAI7843883.1 [0] + pmet_1-PHOSPHATIDYLINOSITOL-KINASE-RXN [0] -> H+ [cytoplasm] + ADP [cytoplasm] + CPD-1108 [cytoplasm]

642. 1-PHOSPHATIDYLINOSITOL-KINASE-RXNNo2
   6.10401e-05 prot_KAI7838188.1 [0] + pmet_1-PHOSPHATIDYLINOSITOL-KINASE-RXN [0] -> H+ [cytoplasm] + ADP [cytoplasm] + CPD-1108 [cytoplasm]

643. GLUCOSE-6-PHOSPHATE-1-EPIMERASE-RXNNo1
   4.56139e-06 prot_KAI7838814.1 [0] + pmet_GLUCOSE-6-PHOSPHATE-1-EPIMERASE-RXN [0] -> beta-D-glucose 6-phosphate [cytoplasm]

644. GLUCOSE-6-PHOSPHATE-1-EPIMERASE-RXNNo2
   4.21691e-06 prot_KAI7846343.1 [0] + pmet_GLUCOSE-6-PHOSPHATE-1-EPIMERASE-RXN [0] -> beta-D-glucose 6-phosphate [cytoplasm]

645. GLUCOSE-6-PHOSPHATE-1-EPIMERASE-RXN_bNo1
   4.56139e-06 prot_KAI7838814.1 [0] + pmet_GLUCOSE-6-PHOSPHATE-1-EPIMERASE-RXN [boundary] ->

646. GLUCOSE-6-PHOSPHATE-1-EPIMERASE-RXN_bNo2
   4.21691e-06 prot_KAI7846343.1 [0] + pmet_GLUCOSE-6-PHOSPHATE-1-EPIMERASE-RXN [boundary] ->

647. RXN-6883No1
   0.000181727 prot_KAI7837386.1 [0] + pmet_RXN-6883 [0] -> 2 Ubiquinones [mitochondrion] + 2 H2O [mitochondrion]

648. RXN-6883No2
   0.000196221 prot_KAI7839061.1 [0] + pmet_RXN-6883 [0] -> 2 Ubiquinones [mitochondrion] + 2 H2O [mitochondrion]

649. CITSYN-RXNNo1
   2.74511e-06 prot_KAI7838692.1 [0] + pmet_CITSYN-RXN [0] -> citrate [mitochondrion] + H+ [mitochondrion] + CoA [mitochondrion]

650. aconitase, EC 4.2.1.3
   citrate [mitochondrion] + 5.96524e-05 prot_KAI7841107.1 [0] -> D-threo-isocitrate [mitochondrion]
   Genes: KAI7840319.1 Closed in the default model.

651. CITSYN-RXNNo2
   3.55953e-06 prot_KAI7839387.1 [0] + pmet_CITSYN-RXN [0] -> citrate [mitochondrion] + H+ [mitochondrion] + CoA [mitochondrion]

652. CITSYN-RXNNo3
   4.7193e-06 prot_KAI7837259.1 [0] + pmet_CITSYN-RXN [0] -> citrate [mitochondrion] + H+ [mitochondrion] + CoA [mitochondrion]

653. CITSYN-RXNNo4
   3.63372e-06 prot_KAI7838041.1 [0] + pmet_CITSYN-RXN [0] -> citrate [mitochondrion] + H+ [mitochondrion] + CoA [mitochondrion]

654. CITSYN-RXNNo5
   4.83261e-06 prot_KAI7838690.1 [0] + pmet_CITSYN-RXN [0] -> citrate [mitochondrion] + H+ [mitochondrion] + CoA [mitochondrion]

655. CITSYN-RXNNo6
   3.18568e-06 prot_KAI7838691.1 [0] + pmet_CITSYN-RXN [0] -> citrate [mitochondrion] + H+ [mitochondrion] + CoA [mitochondrion]

656. RXN-17864No1
   0.000121552 prot_KAI7839388.1 [0] + pmet_RXN-17864 [0] -> CoA [cytoplasm] + Protein-N-terminal-N-Ac-L-threonine [cytoplasm] + H+ [cytoplasm]

657. RXN-17864No2
   0.000227724 prot_KAI7844818.1 [0] + pmet_RXN-17864 [0] -> CoA [cytoplasm] + Protein-N-terminal-N-Ac-L-threonine [cytoplasm] + H+ [cytoplasm]

658. ACETOLACTSYN-RXNNo1
   8.87578e-06 prot_KAI7837666.1 [0] + pmet_ACETOLACTSYN-RXN [0] -> (S)-2-acetolactate [cytoplasm] + CO2 [cytoplasm]

659. ACETOLACTSYN-RXNNo2
   1.26867e-05 prot_KAI7837667.1 [0] + pmet_ACETOLACTSYN-RXN [0] -> (S)-2-acetolactate [cytoplasm] + CO2 [cytoplasm]

660. ACETOLACTSYN-RXNNo3
   3.49073e-05 prot_KAI7836323.1 [0] + pmet_ACETOLACTSYN-RXN [0] -> (S)-2-acetolactate [cytoplasm] + CO2 [cytoplasm]

661. ACETOLACTSYN-RXNNo4
   2.44252e-05 prot_KAI7844557.1 [0] + pmet_ACETOLACTSYN-RXN [0] -> (S)-2-acetolactate [cytoplasm] + CO2 [cytoplasm]

662. PEPCARBOX-RXNNo1
   4.76217e-06 prot_KAI7840423.1 [0] + pmet_PEPCARBOX-RXN [0] -> phosphate [cytoplasm] + oxaloacetate [cytoplasm]

663. PEPCARBOX-RXNNo2
   7.0262e-06 prot_KAI7840424.1 [0] + pmet_PEPCARBOX-RXN [0] -> phosphate [cytoplasm] + oxaloacetate [cytoplasm]

664. PEPCARBOX-RXNNo3
   6.62009e-06 prot_KAI7846334.1 [0] + pmet_PEPCARBOX-RXN [0] -> phosphate [cytoplasm] + oxaloacetate [cytoplasm]

665. RXN-12673No1
   2.59606e-05 prot_KAI7846104.1 [0] + pmet_RXN-12673 [0] -> raucaffrinoline [lysosomeVacuole] + NADP+ [lysosomeVacuole]

666. RXN-12673No2
   2.0941e-05 prot_KAI7846115.1 [0] + pmet_RXN-12673 [0] -> raucaffrinoline [lysosomeVacuole] + NADP+ [lysosomeVacuole]

667. RXN-15082No1
   3.38819e-05 prot_KAI7841501.1 [0] + pmet_RXN-15082 [0] -> CO2 [cytoplasm] + FR-33289 [cytoplasm] + succinate [cytoplasm]

668. RXN-15082No2
   8.53615e-05 prot_KAI7843623.1 [0] + pmet_RXN-15082 [0] -> CO2 [cytoplasm] + FR-33289 [cytoplasm] + succinate [cytoplasm]

669. RXN-15082No3
   3.19613e-05 prot_KAI7837013.1 [0] + pmet_RXN-15082 [0] -> CO2 [cytoplasm] + FR-33289 [cytoplasm] + succinate [cytoplasm]

670. RXN0-5224_bNo1
   1.78815e-05 prot_KAI7846013.1 [0] + pmet_RXN0-5224 [boundary] ->

671. RXN0-5224_bNo2
   1.09827e-05 prot_KAI7838875.1 [0] + pmet_RXN0-5224 [boundary] ->

672. RXN0-5224_bNo3
   1.63057e-05 prot_KAI7846014.1 [0] + pmet_RXN0-5224 [boundary] ->

673. RXN0-5224_bNo4
   1.7306e-05 prot_KAI7839446.1 [0] + pmet_RXN0-5224 [boundary] ->

674. 5-NUCLEOTID-RXNNo1
   3.13955e-06 prot_KAI7841826.1 [0] + pmet_5-NUCLEOTID-RXN [0] -> Ribonucleosides [cytoplasm] + phosphate [cytoplasm]

675. 5-NUCLEOTID-RXNNo2
   3.86693e-06 prot_KAI7843965.1 [0] + pmet_5-NUCLEOTID-RXN [0] -> Ribonucleosides [cytoplasm] + phosphate [cytoplasm]

676. 23-DIMETHYLMALATE-LYASE-RXNNo1
   5.17921e-06 prot_KAI7841087.1 [0] + pmet_23-DIMETHYLMALATE-LYASE-RXN [0] -> propanoate [lysosomeVacuole] + pyruvate [lysosomeVacuole]

677. 23-DIMETHYLMALATE-LYASE-RXNNo2
   4.29716e-06 prot_KAI7841086.1 [0] + pmet_23-DIMETHYLMALATE-LYASE-RXN [0] -> propanoate [lysosomeVacuole] + pyruvate [lysosomeVacuole]

678. 2OXOGLUTARATEDEH-RXNNo1
   1.77848e-05 prot_KAI7843659.1 [0] + pmet_2OXOGLUTARATEDEH-RXN [0] -> CO2 [mitochondrion] + NADH [mitochondrion] + succinyl-CoA [mitochondrion]

679. 2OXOGLUTARATEDEH-RXNNo2
   1.53252e-05 prot_KAI7843660.1 [0] + pmet_2OXOGLUTARATEDEH-RXN [0] -> CO2 [mitochondrion] + NADH [mitochondrion] + succinyl-CoA [mitochondrion]

680. 2OXOGLUTARATEDEH-RXNNo3
   1.47272e-05 prot_KAI7838140.1 [0] + pmet_2OXOGLUTARATEDEH-RXN [0] -> CO2 [mitochondrion] + NADH [mitochondrion] + succinyl-CoA [mitochondrion]

681. 2OXOGLUTARATEDEH-RXNNo4
   9.25436e-06 prot_KAI7839906.1 [0] + pmet_2OXOGLUTARATEDEH-RXN [0] -> CO2 [mitochondrion] + NADH [mitochondrion] + succinyl-CoA [mitochondrion]

682. RXN1F-147No1
   0.000425133 prot_KAI7843885.1 [0] + pmet_RXN1F-147 [0] -> delta-carotene [chloroplast]

683. tRXN_CPD1F-115_ch_cy
   delta-carotene [chloroplast] -> delta-carotene [cytoplasm]

684. RXN1F-147No2
   0.000201983 prot_KAI7843886.1 [0] + pmet_RXN1F-147 [0] -> delta-carotene [chloroplast]

685. HOMOCYSMET-RXN_bNo1
   7.56895e-05 prot_KAI7835802.1 [0] + pmet_HOMOCYSMET-RXN [boundary] ->

686. HOMOCYSMET-RXN_bNo2
   9.60468e-05 prot_KAI7835803.1 [0] + pmet_HOMOCYSMET-RXN [boundary] ->

687. RXNQT-4166No1
   7.32332e-06 prot_KAI7837049.1 [0] + pmet_RXNQT-4166 [0] -> CoA [cytoplasm] + 2-[(4'-methylsulfanyl)butyl]malate [cytoplasm] + H+ [cytoplasm]

688. RXNQT-4166No2
   1.75603e-05 prot_KAI7837050.1 [0] + pmet_RXNQT-4166 [0] -> CoA [cytoplasm] + 2-[(4'-methylsulfanyl)butyl]malate [cytoplasm] + H+ [cytoplasm]

689. URACIL-PRIBOSYLTRANS-RXNNo1
   4.25712e-05 prot_KAI7839002.1 [0] + pmet_URACIL-PRIBOSYLTRANS-RXN [0] -> diphosphate [cytoplasm] + UMP [cytoplasm]

690. URACIL-PRIBOSYLTRANS-RXNNo2
   2.44771e-05 prot_KAI7845573.1 [0] + pmet_URACIL-PRIBOSYLTRANS-RXN [0] -> diphosphate [cytoplasm] + UMP [cytoplasm]

691. GLYOXII-RXNNo1
   1.11507e-05 prot_KAI7840878.1 [0] + pmet_GLYOXII-RXN [0] -> (R)-lactate [cytoplasm] + glutathione [cytoplasm] + H+ [cytoplasm]

692. tRXN_GLUTATHIONE_cy_mi
   glutathione [cytoplasm] -> glutathione [mitochondrion]

693. GLYOXII-RXNNo2
   5.4556e-05 prot_KAI7842211.1 [0] + pmet_GLYOXII-RXN [0] -> (R)-lactate [cytoplasm] + glutathione [cytoplasm] + H+ [cytoplasm]

694. RXNN-404No1
   1.98863e-05 prot_KAI7835483.1 [0] + pmet_RXNN-404 [0] -> ammonium [peroxisome] + (indol-3-yl)acetate [peroxisome]

695. RXNN-404No2
   5.42285e-06 prot_KAI7841639.1 [0] + pmet_RXNN-404 [0] -> ammonium [peroxisome] + (indol-3-yl)acetate [peroxisome]

696. RXN0-2382No1
   4.46223e-05 prot_KAI7841206.1 [0] + pmet_RXN0-2382 [0] -> H2O [mitochondrion] + L-tryptophan [mitochondrion]

697. tRXN_TRP_mi_cy
   L-tryptophan [mitochondrion] -> L-tryptophan [cytoplasm]

698. RXN0-2382No2
   2.59198e-05 prot_KAI7836043.1 [0] + pmet_RXN0-2382 [0] -> H2O [mitochondrion] + L-tryptophan [mitochondrion]

699. 4-HYDROXYPHENYLPYRUVATE-DIOXYGENASE-RXNNo1
   1.4291e-05 prot_KAI7838945.1 [0] + pmet_4-HYDROXYPHENYLPYRUVATE-DIOXYGENASE-RXN [0] -> CO2 [cytoplasm] + homogentisate [cytoplasm]

700. 4-HYDROXYPHENYLPYRUVATE-DIOXYGENASE-RXNNo2
   3.09886e-05 prot_KAI7838946.1 [0] + pmet_4-HYDROXYPHENYLPYRUVATE-DIOXYGENASE-RXN [0] -> CO2 [cytoplasm] + homogentisate [cytoplasm]

Subsystem: Transport